# Gorai.009G162500 targets (part 1 of 3)

Organism: Gossypium raimondii
Source: PlantRegMap
Method: promoter scan with the factor's binding motif, no further support

Genes with the motif in their promoter (4549):
Gorai.001G001200, Gorai.001G001300, Gorai.001G001400, Gorai.001G001700, Gorai.001G002400, Gorai.001G002600, Gorai.001G003200, Gorai.001G005300, Gorai.001G005400, Gorai.001G006500, Gorai.001G006700, Gorai.001G006800, Gorai.001G007000, Gorai.001G007500, Gorai.001G008400, Gorai.001G008600, Gorai.001G009400, Gorai.001G011100, Gorai.001G012000, Gorai.001G014100, Gorai.001G014600, Gorai.001G015000, Gorai.001G015900, Gorai.001G016200, Gorai.001G016300,
Gorai.001G017000, Gorai.001G018700, Gorai.001G021100, Gorai.001G021300, Gorai.001G022600, Gorai.001G023200, Gorai.001G024300, Gorai.001G026400, Gorai.001G026800, Gorai.001G027200, Gorai.001G027400, Gorai.001G030000, Gorai.001G030700, Gorai.001G031600, Gorai.001G032200, Gorai.001G032500, Gorai.001G033300, Gorai.001G033800, Gorai.001G034900, Gorai.001G035000, Gorai.001G036300, Gorai.001G037400, Gorai.001G037800, Gorai.001G038800, Gorai.001G040900,
Gorai.001G041200, Gorai.001G043100, Gorai.001G045700, Gorai.001G048100, Gorai.001G048200, Gorai.001G048600, Gorai.001G049600, Gorai.001G049700, Gorai.001G050300, Gorai.001G051500, Gorai.001G052100, Gorai.001G052300, Gorai.001G052500, Gorai.001G053900, Gorai.001G054600, Gorai.001G056100, Gorai.001G056500, Gorai.001G058700, Gorai.001G059400, Gorai.001G059600, Gorai.001G060300, Gorai.001G060500, Gorai.001G060900, Gorai.001G062300, Gorai.001G062400,
Gorai.001G063000, Gorai.001G063300, Gorai.001G064100, Gorai.001G064200, Gorai.001G065900, Gorai.001G066600, Gorai.001G067100, Gorai.001G067200, Gorai.001G067700, Gorai.001G069700, Gorai.001G070700, Gorai.001G071000, Gorai.001G071800, Gorai.001G072300, Gorai.001G073200, Gorai.001G073300, Gorai.001G073400, Gorai.001G075700, Gorai.001G076600, Gorai.001G077200, Gorai.001G077800, Gorai.001G079200, Gorai.001G082100, Gorai.001G082400, Gorai.001G083300,
Gorai.001G083900, Gorai.001G084500, Gorai.001G085200, Gorai.001G085900, Gorai.001G086600, Gorai.001G087100, Gorai.001G088400, Gorai.001G088500, Gorai.001G089200, Gorai.001G090600, Gorai.001G090700, Gorai.001G091300, Gorai.001G092100, Gorai.001G092600, Gorai.001G094700, Gorai.001G097200, Gorai.001G100200, Gorai.001G101000, Gorai.001G101800, Gorai.001G101900, Gorai.001G103300, Gorai.001G106700, Gorai.001G106800, Gorai.001G107800, Gorai.001G108500,
Gorai.001G109800, Gorai.001G110400, Gorai.001G111700, Gorai.001G111900, Gorai.001G112400, Gorai.001G112700, Gorai.001G112900, Gorai.001G113400, Gorai.001G113900, Gorai.001G114200, Gorai.001G114400, Gorai.001G115700, Gorai.001G115900, Gorai.001G116000, Gorai.001G116400, Gorai.001G116500, Gorai.001G118800, Gorai.001G119600, Gorai.001G120200, Gorai.001G120600, Gorai.001G120700, Gorai.001G121600, Gorai.001G122000, Gorai.001G122300, Gorai.001G125100,
Gorai.001G127600, Gorai.001G127900, Gorai.001G129300, Gorai.001G130100, Gorai.001G130700, Gorai.001G131000, Gorai.001G131600, Gorai.001G132900, Gorai.001G133500, Gorai.001G135800, Gorai.001G138300, Gorai.001G138400, Gorai.001G138900, Gorai.001G139200, Gorai.001G139600, Gorai.001G141500, Gorai.001G144700, Gorai.001G147400, Gorai.001G147500, Gorai.001G149000, Gorai.001G149100, Gorai.001G149700, Gorai.001G150000, Gorai.001G150200, Gorai.001G150400,
Gorai.001G152900, Gorai.001G153300, Gorai.001G153400, Gorai.001G153500, Gorai.001G154900, Gorai.001G155300, Gorai.001G155500, Gorai.001G155600, Gorai.001G156200, Gorai.001G156800, Gorai.001G157500, Gorai.001G157800, Gorai.001G158500, Gorai.001G159200, Gorai.001G159800, Gorai.001G161000, Gorai.001G164300, Gorai.001G164800, Gorai.001G166000, Gorai.001G166600, Gorai.001G168400, Gorai.001G168800, Gorai.001G170700, Gorai.001G170800, Gorai.001G171400,
Gorai.001G171700, Gorai.001G171800, Gorai.001G172800, Gorai.001G173100, Gorai.001G173300, Gorai.001G174500, Gorai.001G175300, Gorai.001G175900, Gorai.001G176500, Gorai.001G176700, Gorai.001G178700, Gorai.001G179800, Gorai.001G180200, Gorai.001G180800, Gorai.001G181600, Gorai.001G181800, Gorai.001G181900, Gorai.001G182400, Gorai.001G182700, Gorai.001G183200, Gorai.001G184000, Gorai.001G184400, Gorai.001G184500, Gorai.001G187800, Gorai.001G189000,
Gorai.001G190000, Gorai.001G190700, Gorai.001G190900, Gorai.001G192600, Gorai.001G192900, Gorai.001G193200, Gorai.001G193800, Gorai.001G194800, Gorai.001G195400, Gorai.001G196100, Gorai.001G197300, Gorai.001G197500, Gorai.001G197800, Gorai.001G200000, Gorai.001G202200, Gorai.001G204100, Gorai.001G204400, Gorai.001G204600, Gorai.001G205600, Gorai.001G206500, Gorai.001G207000, Gorai.001G209500, Gorai.001G209900, Gorai.001G212800, Gorai.001G214100,
Gorai.001G214700, Gorai.001G216100, Gorai.001G217700, Gorai.001G217900, Gorai.001G218500, Gorai.001G219600, Gorai.001G220200, Gorai.001G222000, Gorai.001G225000, Gorai.001G225300, Gorai.001G225700, Gorai.001G225800, Gorai.001G228200, Gorai.001G228600, Gorai.001G229000, Gorai.001G229700, Gorai.001G231700, Gorai.001G232400, Gorai.001G232500, Gorai.001G233000, Gorai.001G234000, Gorai.001G235600, Gorai.001G236200, Gorai.001G236300, Gorai.001G238300,
Gorai.001G239200, Gorai.001G240400, Gorai.001G241500, Gorai.001G241900, Gorai.001G244900, Gorai.001G247100, Gorai.001G248500, Gorai.001G249500, Gorai.001G249700, Gorai.001G250600, Gorai.001G250800, Gorai.001G250900, Gorai.001G251300, Gorai.001G253700, Gorai.001G254100, Gorai.001G254300, Gorai.001G255300, Gorai.001G256100, Gorai.001G257200, Gorai.001G259400, Gorai.001G260400, Gorai.001G260600, Gorai.001G262600, Gorai.001G262700, Gorai.001G263100,
Gorai.001G263400, Gorai.001G263600, Gorai.001G265300, Gorai.001G266400, Gorai.001G267100, Gorai.001G267200, Gorai.001G267500, Gorai.001G268200, Gorai.001G268800, Gorai.001G269700, Gorai.001G270200, Gorai.001G271000, Gorai.001G271500, Gorai.001G273000, Gorai.001G273500, Gorai.001G274400, Gorai.001G274800, Gorai.001G275300, Gorai.001G275500, Gorai.002G001400, Gorai.002G001600, Gorai.002G002000, Gorai.002G002500, Gorai.002G003700, Gorai.002G004500,
Gorai.002G005100, Gorai.002G005200, Gorai.002G005500, Gorai.002G005900, Gorai.002G007600, Gorai.002G007900, Gorai.002G010000, Gorai.002G011300, Gorai.002G012000, Gorai.002G012500, Gorai.002G012800, Gorai.002G013100, Gorai.002G015200, Gorai.002G015600, Gorai.002G016000, Gorai.002G017100, Gorai.002G018500, Gorai.002G020400, Gorai.002G021500, Gorai.002G021700, Gorai.002G023900, Gorai.002G024600, Gorai.002G026000, Gorai.002G027700, Gorai.002G027800,
Gorai.002G029300, Gorai.002G030800, Gorai.002G032800, Gorai.002G037200, Gorai.002G038500, Gorai.002G038800, Gorai.002G039900, Gorai.002G041300, Gorai.002G041700, Gorai.002G042500, Gorai.002G042900, Gorai.002G043700, Gorai.002G044300, Gorai.002G044500, Gorai.002G044900, Gorai.002G046300, Gorai.002G046500, Gorai.002G046600, Gorai.002G047200, Gorai.002G047300, Gorai.002G047500, Gorai.002G047900, Gorai.002G049800, Gorai.002G051600, Gorai.002G052300,
Gorai.002G052400, Gorai.002G053200, Gorai.002G053300, Gorai.002G054500, Gorai.002G054600, Gorai.002G056100, Gorai.002G057300, Gorai.002G060200, Gorai.002G063500, Gorai.002G063700, Gorai.002G063800, Gorai.002G064500, Gorai.002G065500, Gorai.002G067400, Gorai.002G067700, Gorai.002G067900, Gorai.002G068300, Gorai.002G068500, Gorai.002G069400, Gorai.002G070100, Gorai.002G071300, Gorai.002G073700, Gorai.002G074100, Gorai.002G076300, Gorai.002G076800,
Gorai.002G079700, Gorai.002G079900, Gorai.002G082100, Gorai.002G082200, Gorai.002G084300, Gorai.002G087200, Gorai.002G087800, Gorai.002G089100, Gorai.002G089700, Gorai.002G089900, Gorai.002G090500, Gorai.002G090700, Gorai.002G090900, Gorai.002G093200, Gorai.002G093700, Gorai.002G094500, Gorai.002G095800, Gorai.002G096400, Gorai.002G096700, Gorai.002G097200, Gorai.002G100300, Gorai.002G100600, Gorai.002G101700, Gorai.002G103000, Gorai.002G103300,
Gorai.002G103700, Gorai.002G106000, Gorai.002G106300, Gorai.002G107000, Gorai.002G107800, Gorai.002G107900, Gorai.002G108000, Gorai.002G108600, Gorai.002G109300, Gorai.002G109600, Gorai.002G110800, Gorai.002G111200, Gorai.002G111500, Gorai.002G112200, Gorai.002G112700, Gorai.002G113400, Gorai.002G113500, Gorai.002G114300, Gorai.002G118600, Gorai.002G122000, Gorai.002G122500, Gorai.002G122600, Gorai.002G123300, Gorai.002G124400, Gorai.002G125400,
Gorai.002G125700, Gorai.002G127000, Gorai.002G127200, Gorai.002G127400, Gorai.002G128500, Gorai.002G128600, Gorai.002G129700, Gorai.002G130400, Gorai.002G131600, Gorai.002G131700, Gorai.002G132500, Gorai.002G135000, Gorai.002G135100, Gorai.002G135800, Gorai.002G135900, Gorai.002G136400, Gorai.002G136700, Gorai.002G137600, Gorai.002G138200, Gorai.002G139100, Gorai.002G139200, Gorai.002G139500, Gorai.002G141400, Gorai.002G141900, Gorai.002G143400,
Gorai.002G144700, Gorai.002G145100, Gorai.002G145500, Gorai.002G148600, Gorai.002G150300, Gorai.002G151800, Gorai.002G152400, Gorai.002G153000, Gorai.002G155100, Gorai.002G155500, Gorai.002G155600, Gorai.002G156900, Gorai.002G157700, Gorai.002G157800, Gorai.002G158400, Gorai.002G159900, Gorai.002G160900, Gorai.002G161200, Gorai.002G162500, Gorai.002G162600, Gorai.002G163000, Gorai.002G164000, Gorai.002G165500, Gorai.002G167300, Gorai.002G167900,
Gorai.002G168100, Gorai.002G169800, Gorai.002G170200, Gorai.002G170500, Gorai.002G171200, Gorai.002G171300, Gorai.002G171900, Gorai.002G172300, Gorai.002G172400, Gorai.002G175500, Gorai.002G176100, Gorai.002G177100, Gorai.002G177200, Gorai.002G178400, Gorai.002G179900, Gorai.002G180000, Gorai.002G180200, Gorai.002G181500, Gorai.002G181700, Gorai.002G182500, Gorai.002G182600, Gorai.002G184900, Gorai.002G186100, Gorai.002G188000, Gorai.002G188200,
Gorai.002G191800, Gorai.002G191900, Gorai.002G192300, Gorai.002G192400, Gorai.002G193100, Gorai.002G193900, Gorai.002G194500, Gorai.002G194700, Gorai.002G195300, Gorai.002G196100, Gorai.002G196200, Gorai.002G197300, Gorai.002G197700, Gorai.002G200300, Gorai.002G201400, Gorai.002G202600, Gorai.002G203400, Gorai.002G203600, Gorai.002G205900, Gorai.002G206200, Gorai.002G206400, Gorai.002G206700, Gorai.002G207300, Gorai.002G207600, Gorai.002G210200,
Gorai.002G210500, Gorai.002G210800, Gorai.002G210900, Gorai.002G211200, Gorai.002G211900, Gorai.002G212400, Gorai.002G213600, Gorai.002G214800, Gorai.002G215100, Gorai.002G215300, Gorai.002G217200, Gorai.002G217700, Gorai.002G219600, Gorai.002G219700, Gorai.002G220300, Gorai.002G221500, Gorai.002G222700, Gorai.002G223100, Gorai.002G223200, Gorai.002G223300, Gorai.002G224000, Gorai.002G225600, Gorai.002G226300, Gorai.002G226900, Gorai.002G227000,
Gorai.002G229200, Gorai.002G230800, Gorai.002G233200, Gorai.002G234800, Gorai.002G234900, Gorai.002G235100, Gorai.002G236200, Gorai.002G236700, Gorai.002G236800, Gorai.002G238000, Gorai.002G238100, Gorai.002G239000, Gorai.002G239500, Gorai.002G242200, Gorai.002G243400, Gorai.002G243700, Gorai.002G245600, Gorai.002G245700, Gorai.002G248400, Gorai.002G249000, Gorai.002G249100, Gorai.002G250100, Gorai.002G250600, Gorai.002G250800, Gorai.002G251200,
Gorai.002G252400, Gorai.002G254600, Gorai.002G256000, Gorai.002G256200, Gorai.002G257500, Gorai.002G258100, Gorai.002G258300, Gorai.002G258400, Gorai.002G259700, Gorai.002G261000, Gorai.002G264300, Gorai.002G264700, Gorai.002G265600, Gorai.002G265700, Gorai.002G267600, Gorai.002G267800, Gorai.002G268100, Gorai.003G000800, Gorai.003G001000, Gorai.003G001800, Gorai.003G001900, Gorai.003G002000, Gorai.003G002100, Gorai.003G003500, Gorai.003G005600,
Gorai.003G006100, Gorai.003G006400, Gorai.003G006900, Gorai.003G008900, Gorai.003G010700, Gorai.003G011300, Gorai.003G011900, Gorai.003G013100, Gorai.003G013800, Gorai.003G015200, Gorai.003G016900, Gorai.003G018500, Gorai.003G018600, Gorai.003G019100, Gorai.003G019800, Gorai.003G022100, Gorai.003G022900, Gorai.003G025200, Gorai.003G025300, Gorai.003G025600, Gorai.003G026600, Gorai.003G026700, Gorai.003G028000, Gorai.003G030800, Gorai.003G031300,
Gorai.003G031500, Gorai.003G031700, Gorai.003G031800, Gorai.003G032100, Gorai.003G032200, Gorai.003G033800, Gorai.003G034200, Gorai.003G034600, Gorai.003G034800, Gorai.003G034900, Gorai.003G035500, Gorai.003G035700, Gorai.003G036100, Gorai.003G036800, Gorai.003G037100, Gorai.003G037800, Gorai.003G038300, Gorai.003G038400, Gorai.003G038800, Gorai.003G039300, Gorai.003G039700, Gorai.003G040600, Gorai.003G043500, Gorai.003G044000, Gorai.003G044100,
Gorai.003G045500, Gorai.003G045700, Gorai.003G045800, Gorai.003G046700, Gorai.003G047000, Gorai.003G047700, Gorai.003G049200, Gorai.003G049700, Gorai.003G050300, Gorai.003G051900, Gorai.003G054500, Gorai.003G055900, Gorai.003G056400, Gorai.003G057000, Gorai.003G057700, Gorai.003G059100, Gorai.003G059300, Gorai.003G059500, Gorai.003G059800, Gorai.003G060100, Gorai.003G060300, Gorai.003G061200, Gorai.003G062200, Gorai.003G062800, Gorai.003G063000,
Gorai.003G063600, Gorai.003G065900, Gorai.003G066400, Gorai.003G066800, Gorai.003G067300, Gorai.003G068100, Gorai.003G068200, Gorai.003G068300, Gorai.003G069300, Gorai.003G070100, Gorai.003G073200, Gorai.003G073800, Gorai.003G075400, Gorai.003G075800, Gorai.003G076600, Gorai.003G078500, Gorai.003G078700, Gorai.003G078800, Gorai.003G079200, Gorai.003G081800, Gorai.003G082000, Gorai.003G084200, Gorai.003G084700, Gorai.003G085000, Gorai.003G086100,
Gorai.003G086500, Gorai.003G086700, Gorai.003G087200, Gorai.003G088000, Gorai.003G088200, Gorai.003G088600, Gorai.003G089300, Gorai.003G089400, Gorai.003G089700, Gorai.003G090900, Gorai.003G091100, Gorai.003G092300, Gorai.003G092500, Gorai.003G093000, Gorai.003G093300, Gorai.003G093500, Gorai.003G094300, Gorai.003G095400, Gorai.003G097000, Gorai.003G097700, Gorai.003G098000, Gorai.003G098100, Gorai.003G099300, Gorai.003G100800, Gorai.003G102000,
Gorai.003G102600, Gorai.003G102700, Gorai.003G103100, Gorai.003G104900, Gorai.003G105800, Gorai.003G106400, Gorai.003G106500, Gorai.003G109400, Gorai.003G109900, Gorai.003G112300, Gorai.003G112800, Gorai.003G113200, Gorai.003G113900, Gorai.003G114600, Gorai.003G115200, Gorai.003G116000, Gorai.003G117600, Gorai.003G118900, Gorai.003G119200, Gorai.003G119600, Gorai.003G120100, Gorai.003G120300, Gorai.003G120800, Gorai.003G121300, Gorai.003G122900,
Gorai.003G124100, Gorai.003G124500, Gorai.003G126200, Gorai.003G127300, Gorai.003G128500, Gorai.003G128800, Gorai.003G130500, Gorai.003G132000, Gorai.003G133100, Gorai.003G133200, Gorai.003G134000, Gorai.003G134600, Gorai.003G136100, Gorai.003G136500, Gorai.003G136600, Gorai.003G137700, Gorai.003G138300, Gorai.003G138400, Gorai.003G138700, Gorai.003G139000, Gorai.003G139200, Gorai.003G139800, Gorai.003G141400, Gorai.003G142800, Gorai.003G143400,
Gorai.003G143900, Gorai.003G144000, Gorai.003G144900, Gorai.003G147200, Gorai.003G147800, Gorai.003G153600, Gorai.003G153800, Gorai.003G154000, Gorai.003G154300, Gorai.003G157100, Gorai.003G158900, Gorai.003G159000, Gorai.003G162300, Gorai.003G162700, Gorai.003G163200, Gorai.003G166900, Gorai.003G167100, Gorai.003G170200, Gorai.003G171700, Gorai.003G172200, Gorai.003G174900, Gorai.003G175100, Gorai.003G175400, Gorai.003G175800, Gorai.003G176100,
Gorai.003G176200, Gorai.003G179500, Gorai.003G180200, Gorai.003G182400, Gorai.003G185200, Gorai.003G185500, Gorai.003G185600, Gorai.003G186000, Gorai.003G186700, Gorai.003G186900, Gorai.003G187200, Gorai.004G000100, Gorai.004G000500, Gorai.004G001600, Gorai.004G002500, Gorai.004G003200, Gorai.004G003300, Gorai.004G004300, Gorai.004G004400, Gorai.004G005200, Gorai.004G005800, Gorai.004G006000, Gorai.004G006900, Gorai.004G007000, Gorai.004G009300,
Gorai.004G009400, Gorai.004G009700, Gorai.004G010100, Gorai.004G011100, Gorai.004G011400, Gorai.004G011600, Gorai.004G012300, Gorai.004G012700, Gorai.004G014300, Gorai.004G014600, Gorai.004G014700, Gorai.004G015300, Gorai.004G017000, Gorai.004G017800, Gorai.004G018400, Gorai.004G018600, Gorai.004G020700, Gorai.004G021900, Gorai.004G022500, Gorai.004G023900, Gorai.004G024300, Gorai.004G026500, Gorai.004G027500, Gorai.004G028500, Gorai.004G029000,
Gorai.004G029900, Gorai.004G030600, Gorai.004G030700, Gorai.004G031500, Gorai.004G033900, Gorai.004G034000, Gorai.004G034500, Gorai.004G035500, Gorai.004G035900, Gorai.004G036700, Gorai.004G036800, Gorai.004G038100, Gorai.004G038600, Gorai.004G038700, Gorai.004G039800, Gorai.004G043100, Gorai.004G043500, Gorai.004G043900, Gorai.004G045700, Gorai.004G047700, Gorai.004G047900, Gorai.004G048300, Gorai.004G053500, Gorai.004G053900, Gorai.004G055100,
Gorai.004G056400, Gorai.004G060500, Gorai.004G061000, Gorai.004G061200, Gorai.004G062500, Gorai.004G062800, Gorai.004G063400, Gorai.004G063800, Gorai.004G064100, Gorai.004G064500, Gorai.004G064800, Gorai.004G065400, Gorai.004G066200, Gorai.004G066600, Gorai.004G066900, Gorai.004G067800, Gorai.004G068400, Gorai.004G068700, Gorai.004G070400, Gorai.004G071100, Gorai.004G071500, Gorai.004G073000, Gorai.004G074000, Gorai.004G076200, Gorai.004G076400,
Gorai.004G076500, Gorai.004G078100, Gorai.004G080100, Gorai.004G080200, Gorai.004G080300, Gorai.004G080800, Gorai.004G081100, Gorai.004G081200, Gorai.004G083100, Gorai.004G083300, Gorai.004G084600, Gorai.004G086200, Gorai.004G086500, Gorai.004G087400, Gorai.004G089600, Gorai.004G089700, Gorai.004G090000, Gorai.004G090800, Gorai.004G091100, Gorai.004G092600, Gorai.004G092900, Gorai.004G093200, Gorai.004G094800, Gorai.004G095300, Gorai.004G095900,
Gorai.004G097100, Gorai.004G097300, Gorai.004G097500, Gorai.004G097700, Gorai.004G099000, Gorai.004G099800, Gorai.004G100800, Gorai.004G102200, Gorai.004G103200, Gorai.004G104800, Gorai.004G105900, Gorai.004G106100, Gorai.004G106900, Gorai.004G107100, Gorai.004G108400, Gorai.004G108600, Gorai.004G109400, Gorai.004G110800, Gorai.004G110900, Gorai.004G111400, Gorai.004G112300, Gorai.004G112800, Gorai.004G112900, Gorai.004G114200, Gorai.004G114400,
Gorai.004G115300, Gorai.004G115800, Gorai.004G115900, Gorai.004G117600, Gorai.004G117900, Gorai.004G118400, Gorai.004G118800, Gorai.004G119700, Gorai.004G120500, Gorai.004G121000, Gorai.004G122400, Gorai.004G122700, Gorai.004G122900, Gorai.004G124400, Gorai.004G124700, Gorai.004G124800, Gorai.004G125200, Gorai.004G126000, Gorai.004G126200, Gorai.004G127200, Gorai.004G128800, Gorai.004G131100, Gorai.004G131200, Gorai.004G131900, Gorai.004G132900,
Gorai.004G133600, Gorai.004G134000, Gorai.004G134200, Gorai.004G135700, Gorai.004G136700, Gorai.004G137500, Gorai.004G137900, Gorai.004G138100, Gorai.004G140700, Gorai.004G140800, Gorai.004G142200, Gorai.004G143000, Gorai.004G144500, Gorai.004G144700, Gorai.004G146300, Gorai.004G146500, Gorai.004G147000, Gorai.004G147600, Gorai.004G151400, Gorai.004G153500, Gorai.004G156700, Gorai.004G156800, Gorai.004G157300, Gorai.004G157500, Gorai.004G157600,
Gorai.004G158200, Gorai.004G158400, Gorai.004G159100, Gorai.004G161600, Gorai.004G163400, Gorai.004G163600, Gorai.004G164000, Gorai.004G164600, Gorai.004G164900, Gorai.004G166800, Gorai.004G167200, Gorai.004G167400, Gorai.004G168100, Gorai.004G168700, Gorai.004G168900, Gorai.004G169000, Gorai.004G171700, Gorai.004G171800, Gorai.004G172700, Gorai.004G173100, Gorai.004G173300, Gorai.004G174100, Gorai.004G175800, Gorai.004G177700, Gorai.004G177800,
Gorai.004G178700, Gorai.004G178800, Gorai.004G179400, Gorai.004G179600, Gorai.004G180000, Gorai.004G180700, Gorai.004G180800, Gorai.004G180900, Gorai.004G181000, Gorai.004G181200, Gorai.004G181400, Gorai.004G181900, Gorai.004G182500, Gorai.004G182600, Gorai.004G183800, Gorai.004G184500, Gorai.004G184600, Gorai.004G185000, Gorai.004G185300, Gorai.004G185800, Gorai.004G186000, Gorai.004G186100, Gorai.004G189000, Gorai.004G190100, Gorai.004G190500,
Gorai.004G191000, Gorai.004G191400, Gorai.004G192900, Gorai.004G193200, Gorai.004G193500, Gorai.004G194200, Gorai.004G195100, Gorai.004G195200, Gorai.004G195800, Gorai.004G196500, Gorai.004G197200, Gorai.004G197700, Gorai.004G198100, Gorai.004G199100, Gorai.004G199200, Gorai.004G199300, Gorai.004G199400, Gorai.004G200200, Gorai.004G200500, Gorai.004G201000, Gorai.004G201100, Gorai.004G201900, Gorai.004G203700, Gorai.004G203800, Gorai.004G206200,
Gorai.004G206600, Gorai.004G206900, Gorai.004G207000, Gorai.004G208800, Gorai.004G209600, Gorai.004G209700, Gorai.004G209800, Gorai.004G210200, Gorai.004G212100, Gorai.004G213000, Gorai.004G213200, Gorai.004G213300, Gorai.004G213400, Gorai.004G213700, Gorai.004G214300, Gorai.004G216000, Gorai.004G216600, Gorai.004G218300, Gorai.004G219400, Gorai.004G219700, Gorai.004G220400, Gorai.004G221800, Gorai.004G222300, Gorai.004G222800, Gorai.004G223500,
Gorai.004G224300, Gorai.004G225600, Gorai.004G226500, Gorai.004G226700, Gorai.004G226900, Gorai.004G227200, Gorai.004G227500, Gorai.004G227600, Gorai.004G227900, Gorai.004G228700, Gorai.004G229000, Gorai.004G229700, Gorai.004G229800, Gorai.004G230200, Gorai.004G230400, Gorai.004G230900, Gorai.004G231500, Gorai.004G232600, Gorai.004G234200, Gorai.004G234400, Gorai.004G234500, Gorai.004G234900, Gorai.004G235100, Gorai.004G235800, Gorai.004G235900,
Gorai.004G236600, Gorai.004G237000, Gorai.004G237500, Gorai.004G238400, Gorai.004G240500, Gorai.004G240700, Gorai.004G242000, Gorai.004G243000, Gorai.004G244100, Gorai.004G244900, Gorai.004G245200, Gorai.004G245800, Gorai.004G245900, Gorai.004G246000, Gorai.004G246200, Gorai.004G249600, Gorai.004G249700, Gorai.004G250000, Gorai.004G250700, Gorai.004G251300, Gorai.004G251600, Gorai.004G251900, Gorai.004G252100, Gorai.004G252800, Gorai.004G255900,
Gorai.004G256400, Gorai.004G257100, Gorai.004G258600, Gorai.004G258900, Gorai.004G259100, Gorai.004G259300, Gorai.004G259600, Gorai.004G259700, Gorai.004G260100, Gorai.004G261100, Gorai.004G261900, Gorai.004G262200, Gorai.004G262300, Gorai.004G263400, Gorai.004G263900, Gorai.004G264400, Gorai.004G264600, Gorai.004G265000, Gorai.004G266500, Gorai.004G267500, Gorai.004G267800, Gorai.004G268500, Gorai.004G268600, Gorai.004G269100, Gorai.004G269500,
Gorai.004G271300, Gorai.004G271600, Gorai.004G271700, Gorai.004G274000, Gorai.004G274600, Gorai.004G276500, Gorai.004G277200, Gorai.004G278900, Gorai.004G280400, Gorai.004G281600, Gorai.004G283900, Gorai.004G284400, Gorai.004G285700, Gorai.004G285900, Gorai.004G286200, Gorai.004G286500, Gorai.004G286600, Gorai.004G286700, Gorai.004G289800, Gorai.004G291100, Gorai.004G291500, Gorai.004G292800, Gorai.004G293100, Gorai.004G293400, Gorai.005G001700,
Gorai.005G002100, Gorai.005G002800, Gorai.005G003000, Gorai.005G003300, Gorai.005G003500, Gorai.005G003800, Gorai.005G004900, Gorai.005G006800, Gorai.005G007900, Gorai.005G009100, Gorai.005G010800, Gorai.005G011100, Gorai.005G013400, Gorai.005G013800, Gorai.005G015600, Gorai.005G015700, Gorai.005G015900, Gorai.005G016400, Gorai.005G017600, Gorai.005G018000, Gorai.005G018400, Gorai.005G018500, Gorai.005G019800, Gorai.005G022400, Gorai.005G023000,
Gorai.005G023200, Gorai.005G026700, Gorai.005G028000, Gorai.005G028700, Gorai.005G029100, Gorai.005G029400, Gorai.005G029500, Gorai.005G029700, Gorai.005G029900, Gorai.005G030500, Gorai.005G031000, Gorai.005G031500, Gorai.005G032600, Gorai.005G032800, Gorai.005G033300, Gorai.005G034600, Gorai.005G034800, Gorai.005G037600, Gorai.005G040200, Gorai.005G040700, Gorai.005G041500, Gorai.005G042000, Gorai.005G042800, Gorai.005G044800, Gorai.005G046000,
Gorai.005G047400, Gorai.005G047500, Gorai.005G047900, Gorai.005G048000, Gorai.005G048300, Gorai.005G049000, Gorai.005G049200, Gorai.005G050300, Gorai.005G050400, Gorai.005G050900, Gorai.005G051200, Gorai.005G051500, Gorai.005G053000, Gorai.005G053700, Gorai.005G055200, Gorai.005G055900, Gorai.005G058500, Gorai.005G058800, Gorai.005G059100, Gorai.005G060800, Gorai.005G061500, Gorai.005G062100, Gorai.005G062400, Gorai.005G063100, Gorai.005G064900,
Gorai.005G065300, Gorai.005G066100, Gorai.005G067400, Gorai.005G069500, Gorai.005G069800, Gorai.005G070700, Gorai.005G071800, Gorai.005G072700, Gorai.005G072900, Gorai.005G073200, Gorai.005G074200, Gorai.005G074400, Gorai.005G074500, Gorai.005G075000, Gorai.005G075500, Gorai.005G075600, Gorai.005G076200, Gorai.005G076400, Gorai.005G079000, Gorai.005G080000, Gorai.005G080100, Gorai.005G080300, Gorai.005G080600, Gorai.005G082200, Gorai.005G082600,
Gorai.005G082800, Gorai.005G082900, Gorai.005G083600, Gorai.005G084600, Gorai.005G085300, Gorai.005G086900, Gorai.005G087000, Gorai.005G087500, Gorai.005G089900, Gorai.005G092000, Gorai.005G092700, Gorai.005G093800, Gorai.005G098100, Gorai.005G098200, Gorai.005G098600, Gorai.005G101000, Gorai.005G101200, Gorai.005G101700, Gorai.005G103100, Gorai.005G103800, Gorai.005G104700, Gorai.005G105900, Gorai.005G106800, Gorai.005G108700, Gorai.005G109600,
Gorai.005G110700, Gorai.005G112400, Gorai.005G113700, Gorai.005G114200, Gorai.005G114300, Gorai.005G114900, Gorai.005G115600, Gorai.005G115900, Gorai.005G116100, Gorai.005G116800, Gorai.005G118500, Gorai.005G119800, Gorai.005G121800, Gorai.005G122000, Gorai.005G122200, Gorai.005G122300, Gorai.005G122600, Gorai.005G123000, Gorai.005G123400, Gorai.005G126100, Gorai.005G130200, Gorai.005G130500, Gorai.005G132900, Gorai.005G136700, Gorai.005G136800,
Gorai.005G137400, Gorai.005G137800, Gorai.005G141800, Gorai.005G142600, Gorai.005G143500, Gorai.005G145000, Gorai.005G145300, Gorai.005G146500, Gorai.005G147900, Gorai.005G148700, Gorai.005G148900, Gorai.005G149200, Gorai.005G149400, Gorai.005G149900, Gorai.005G150200, Gorai.005G150300, Gorai.005G151700, Gorai.005G151800, Gorai.005G152300, Gorai.005G155500, Gorai.005G156300, Gorai.005G156800, Gorai.005G157700, Gorai.005G158600, Gorai.005G158700,
Gorai.005G159400, Gorai.005G159600, Gorai.005G160900, Gorai.005G161200, Gorai.005G162000, Gorai.005G162400, Gorai.005G164600, Gorai.005G165500, Gorai.005G166800, Gorai.005G167000, Gorai.005G167900, Gorai.005G168400, Gorai.005G169000, Gorai.005G169100, Gorai.005G169300, Gorai.005G171500, Gorai.005G171700, Gorai.005G171900, Gorai.005G173200, Gorai.005G175200, Gorai.005G176200, Gorai.005G176600, Gorai.005G177600, Gorai.005G181700, Gorai.005G182100,
Gorai.005G185200, Gorai.005G185300, Gorai.005G185900, Gorai.005G187800, Gorai.005G188500, Gorai.005G188600, Gorai.005G189000, Gorai.005G189200, Gorai.005G189600, Gorai.005G190600, Gorai.005G191100, Gorai.005G192400, Gorai.005G193500, Gorai.005G195000, Gorai.005G195600, Gorai.005G196700, Gorai.005G197100, Gorai.005G197700, Gorai.005G197800, Gorai.005G198100, Gorai.005G198700, Gorai.005G199600, Gorai.005G200100, Gorai.005G200700, Gorai.005G200900,
Gorai.005G201900, Gorai.005G202000, Gorai.005G202500, Gorai.005G204000, Gorai.005G204500, Gorai.005G206700, Gorai.005G207300, Gorai.005G209300, Gorai.005G210100, Gorai.005G210400, Gorai.005G211200, Gorai.005G211500, Gorai.005G213500, Gorai.005G213600, Gorai.005G214700, Gorai.005G215000, Gorai.005G216900, Gorai.005G217500, Gorai.005G218200, Gorai.005G218400, Gorai.005G219200, Gorai.005G219800, Gorai.005G220000, Gorai.005G220700, Gorai.005G220800,
Gorai.005G221500, Gorai.005G223100, Gorai.005G223400, Gorai.005G223500, Gorai.005G225500, Gorai.005G225600, Gorai.005G226100, Gorai.005G226600, Gorai.005G227100, Gorai.005G228500, Gorai.005G229300, Gorai.005G229800, Gorai.005G230000, Gorai.005G231200, Gorai.005G232000, Gorai.005G232100, Gorai.005G232600, Gorai.005G233000, Gorai.005G233800, Gorai.005G234100, Gorai.005G235600, Gorai.005G235700, Gorai.005G236300, Gorai.005G236600, Gorai.005G236800,
Gorai.005G237100, Gorai.005G238200, Gorai.005G238600, Gorai.005G239300, Gorai.005G239600, Gorai.005G240600, Gorai.005G241200, Gorai.005G241700, Gorai.005G242300, Gorai.005G243900, Gorai.005G245600, Gorai.005G245700, Gorai.005G245800, Gorai.005G247000, Gorai.005G247900, Gorai.005G248100, Gorai.005G248300, Gorai.005G248400, Gorai.005G248600, Gorai.005G252600, Gorai.005G253000, Gorai.005G253500, Gorai.005G254200, Gorai.005G254300, Gorai.005G255800
